EMBL GEMs Nocardia asteroides NBRC 15531: Pentose phosphate pathway
Organism: Nocardia asteroides NBRC 15531
10 reactions and 13 genes.
The model file names no subsystems; reactions are grouped by the subsystem or pathway that their identifiers have in BiGG, VMH, KEGG or MetaCyc, so a group may be only a fragment of its pathway.

- D-Glucose 6-phosphate + Nicotinamide adenine dinucleotide phosphate ⇌ 6-phospho-D-glucono-1,5-lactone + H+ + Nicotinamide adenine dinucleotide phosphate - reduced in the cytosol. Glucose 6-phosphate dehydrogenase (EC 1.1.1.49), encoded by zwf [WP_022566304_1].
- 6-phospho-D-glucono-1,5-lactone + H2O → 6-Phospho-D-gluconate + H+ in the cytosol. 6-phosphogluconolactonase (EC 3.1.1.31), encoded by pgl [WP_019047770_1] or EL493_RS11010 [WP_022567146_1].
- 6-Phospho-D-gluconate → 2-Dehydro-3-deoxy-D-gluconate 6-phosphate + H2O in the cytosol. 6-phosphogluconate dehydratase (EC 4.2.1.12), encoded by EL493_RS16445 [WP_019050477_1].
- 2-Dehydro-3-deoxy-D-gluconate 6-phosphate → Glyceraldehyde 3-phosphate + Pyruvate in the cytosol. 2-dehydro-3-deoxy-phosphogluconate aldolase (EC 4.1.2.55), encoded by EL493_RS15085 [WP_019046457_1].
- Glyceraldehyde 3-phosphate + Sedoheptulose 7-phosphate ⇌ D-Erythrose 4-phosphate + D-Fructose 6-phosphate in the cytosol. Transaldolase (EC 2.2.1.2), encoded by tal [WP_019047767_1].
- D-Erythrose 4-phosphate + D-Xylulose 5-phosphate ⇌ D-Fructose 6-phosphate + Glyceraldehyde 3-phosphate in the cytosol. Transketolase (EC 2.2.1.1), encoded by tkt [WP_019047766_1] or EL493_RS26220 [WP_019048140_1].
- Alpha-D-Ribose 5-phosphate + D-Xylulose 5-phosphate ⇌ Glyceraldehyde 3-phosphate + Sedoheptulose 7-phosphate in the cytosol. Transketolase (EC 2.2.1.1), encoded by tkt [WP_019047766_1] or EL493_RS26220 [WP_019048140_1].
- 6-Phospho-D-gluconate + Nicotinamide adenine dinucleotide phosphate → CO2 + Nicotinamide adenine dinucleotide phosphate - reduced + D-Ribulose 5-phosphate in the cytosol. Phosphogluconate dehydrogenase (EC 1.1.1.44), encoded by gnd [WP_019049879_1] or gndA [WP_019050580_1].
- D-Ribulose 5-phosphate ⇌ D-Xylulose 5-phosphate in the cytosol. Ribulose 5-phosphate 3-epimerase (EC 5.1.3.1), encoded by EL493_RS10980 [WP_019045666_1] or rpe [WP_019047794_1].
- Alpha-D-Ribose 5-phosphate ⇌ D-Ribulose 5-phosphate in the cytosol. Ribose-5-phosphate isomerase (EC 5.3.1.6), encoded by EL493_RS11410 [WP_019045753_1].